miR-183-5p (seed AUGGCAC)
Monodelphis domestica, TargetScanHuman 8.0

Members: mdo-miR-183-5p UAUGGCACUGGUAGAAUUCACUG

Method: default predictions from seed matches in 3' UTRs; a lower score predicts stronger repression; sites lie in this species' sequence aligned to the human 3' UTR, and genes are matched by the human symbol

Cumulative weighted context++ score -0.4 or lower (79):
AGPAT5, AL590483.1, ARHGAP6, BMP2K, BRMS1L, BTG1, CCDC43, CELF2, CLCN3, CRK, CSMD1, CTDSP1, CTDSPL, EEF2, EPHA4, EXOC8, EZR, FOXN2, FRS2, GARRE1, GJD2, GNG12, GPCPD1, GPR85, GSE1,
KCNK10, KCNK2, L3MBTL3, LHFPL2, LOC100618160, LRP6, MACROD2, MAL2, MAP7D2, MAPK8IP1, MBNL1, MTA1, NLGN4X, NPAS3, NR4A3, NRG1, NUDT4, PAM, PCGF5, PDCD6, PFN2, PHF3, PJVK, PLEKHA5, PPP2CA,
PPP2R2A, PPP2R5C, PSEN2, PTPDC1, RBMS1, REV1, RHPN2, SACS, SEL1L, SHOX, SLAIN1, SLC1A2, SLC25A20, SLC35A1, SMAD4, SMCO4, SMPD3, SPRY2, SRSF2, TCEANC2, TCF4, TCF7L2, TMSB4X, TMSB4Y, TPM1,
TTC7B, UBE2I, YPEL5, ZFAND5

Score from -0.4 to -0.2 (117):
ACVR2B, AJAP1, AMMECR1L, AP3M1, ARHGAP21, ARHGAP26, ARHGEF18, ATF2, ATP2B4, BNC2, BRD4, C16orf72, C5orf24, CACNA1E, CDK5R1, CELF1, CEP97, CERS6, CHD2, CLVS2, CREBRF, DGKH, DLGAP2, DPP8, DTNA,
DUSP13, EGR1, EI24, EPHA7, EPHX4, ERBIN, FAT1, FCHO2, FLRT3, FOXO1, FOXP1, FRMD6, GALNTL6, GCLM, GLRA3, GOLGA7, GOLPH3, GPAM, H3-3B, HSPH1, INSIG1, JADE2, JPT1, KANK1, KIF2A,
KLHL28, LOC100011605, LOC100012029, LOC100015101, LOC100020618, LOC100021300, LRP1B, MAP3K2, MAP3K4, MFAP3, MUC15, NCK2, NCS1, NR3C1, NRBF2, NRXN3, P2RY1, PAX5, PDCD4, PEX6, PLAG1, PPP1R3A, PRKCI, PRUNE2, RAB30,
RAB43, RABGAP1L, RAP2C, RHOBTB1, RIMBP2, RNF138, RNF146, ROBO2, RORA, RP11-113D6.10, RPL35, RREB1, RSF1, RYBP, SCYL3, SESN1, SLC6A6, SLITRK1, SLITRK3, SNX1, SOCS6, SPOPL, SPRY3, STK38L, SYT17,
TAOK1, TCF12, TET1, THSD7B, TMCC3, TMEM150A, TMEM170A, TRHDE, TRIM2, USP6, VPS13B, YAF2, ZEB1, ZEB2, ZFPM2, ZFYVE26, ZMYM2

Score weaker than -0.2, or not scored (141):
- ABCA1 (ATP binding cassette subfamily A member 1)
- ABHD13 (abhydrolase domain containing 13)
- ABI2 (abl interactor 2)
- ACVR2A (activin A receptor type 2A)
- AFF4 (ALF transcription elongation factor 4)
- AGO2 (argonaute RISC catalytic component 2)
- ARHGAP18 (Rho GTPase activating protein 18)
- ARID4B (AT-rich interaction domain 4B)
- ARPP19 (cAMP regulated phosphoprotein 19)
- AUTS2 (activator of transcription and developmental regulator AUTS2)
- AZIN1 (antizyme inhibitor 1)
- BBOF1 (basal body orientation factor 1)
- BCL11B (BCL11 transcription factor B)
- BMI1 (BMI1 proto-oncogene, polycomb ring finger)
- BNIP3L (BCL2 interacting protein 3 like)
- CAB39 (calcium binding protein 39)
- CALN1 (calneuron 1)
- CAMK2D (calcium/calmodulin dependent protein kinase II delta)
- CC2D2B (coiled-coil and C2 domain containing 2B)
- CDH9 (cadherin 9)
- CILK1 (ciliogenesis associated kinase 1)
- CNBP (CCHC-type zinc finger nucleic acid binding protein)
- CNOT6L (CCR4-NOT transcription complex subunit 6 like)
- COMMD3-BMI1
- CPEB1 (cytoplasmic polyadenylation element binding protein 1)
- CPEB2 (cytoplasmic polyadenylation element binding protein 2)
- CSNK2A1 (casein kinase 2 alpha 1)
- DAAM1 (dishevelled associated activator of morphogenesis 1)
- DDX3X (DEAD-box helicase 3 X-linked)
- DDX3Y
- DOCK4 (dedicator of cytokinesis 4)
- DST (dystonin)
- DUSP10 (dual specificity phosphatase 10)
- ECPAS (Ecm29 proteasome adaptor and scaffold)
- EEA1 (early endosome antigen 1)
- EIF4A2 (eukaryotic translation initiation factor 4A2)
- EIF5B (eukaryotic translation initiation factor 5B)
- EML4 (EMAP like 4)
- ENAH (ENAH actin regulator)
- ENY2 (ENY2 transcription and export complex 2 subunit)
- ERP44 (endoplasmic reticulum protein 44)
- FGF9 (fibroblast growth factor 9)
- FN1 (fibronectin 1)
- FNDC3B (fibronectin type III domain containing 3B)
- FRMD5 (FERM domain containing 5)
- GATAD2B (GATA zinc finger domain containing 2B)
- GNB1 (G protein subunit beta 1)
- GRAMD1B (GRAM domain containing 1B)
- GTF2H1 (general transcription factor IIH subunit 1)
- HACE1 (HECT domain and ankyrin repeat containing E3 ubiquitin protein ligase 1)
- HOXD8 (homeobox D8)
- HS3ST1 (heparan sulfate-glucosamine 3-sulfotransferase 1)
- IDH2 (isocitrate dehydrogenase (NADP(+)) 2)
- IGFBP5 (insulin like growth factor binding protein 5)
- ISY1-RAB43
- KCTD15 (potassium channel tetramerization domain containing 15)
- KDM2B (lysine demethylase 2B)
- KHDRBS2 (KH RNA binding domain containing, signal transduction associated 2)
- KIF13A (kinesin family member 13A)
- KLF7 (KLF transcription factor 7)
- KPNA4 (karyopherin subunit alpha 4)
- LOC100010760 (fibrillin-2)
- LOC100016409 (sodium channel protein type 2 subunit alpha)
- LOC100021905 (transducin-like enhancer protein 4)
- LOC100023014 (tyrosine-protein phosphatase non-receptor type substrate 1)
- LRRC1 (leucine rich repeat containing 1)
- LRRC4C (leucine rich repeat containing 4C)
- MECOM (MDS1 and EVI1 complex locus)
- MED12L (mediator complex subunit 12L)
- MED13 (mediator complex subunit 13)
- MEF2C (myocyte enhancer factor 2C)
- MRTFB (myocardin related transcription factor B)
- MSI2 (musashi RNA binding protein 2)
- MYT1L (myelin transcription factor 1 like)
- NAA30 (N-alpha-acetyltransferase 30, NatC catalytic subunit)
- NAPEPLD (N-acyl phosphatidylethanolamine phospholipase D)
- NFE2L1 (NFE2 like bZIP transcription factor 1)
- NR4A2 (nuclear receptor subfamily 4 group A member 2)
- NRP1 (neuropilin 1)
- NRP2 (neuropilin 2)
- NTNG1 (netrin G1)
- NUFIP2 (nuclear FMR1 interacting protein 2)
- OSBPL8 (oxysterol binding protein like 8)
- PAIP2 (poly(A) binding protein interacting protein 2)
- PCLAF (PCNA clamp associated factor)
- PCYOX1 (prenylcysteine oxidase 1)
- PGRMC2 (progesterone receptor membrane component 2)
- PIP4K2B (phosphatidylinositol-5-phosphate 4-kinase type 2 beta)
- PKNOX2 (PBX/knotted 1 homeobox 2)
- PKP4 (plakophilin 4)
- PLAGL2 (PLAG1 like zinc finger 2)
- PLCXD3 (phosphatidylinositol specific phospholipase C X domain containing 3)
- PLEKHA3 (pleckstrin homology domain containing A3)
- PPM1E (protein phosphatase, Mg2+/Mn2+ dependent 1E)
- PPP6C (protein phosphatase 6 catalytic subunit)
- PRKCA (protein kinase C alpha)
- PSD3 (pleckstrin and Sec7 domain containing 3)
- PTCH1 (patched 1)
- PTPN4 (protein tyrosine phosphatase non-receptor type 4)
- QKI (QKI, KH domain containing RNA binding)
- RBMX (RNA binding motif protein X-linked)
- RDX (radixin)
- RFX3 (regulatory factor X3)
- RNF2 (ring finger protein 2)
- RNF217 (ring finger protein 217)
- RPS6KA3 (ribosomal protein S6 kinase A3)
- RUNX1T1 (RUNX1 partner transcriptional co-repressor 1)
- SEMA3E (semaphorin 3E)
- SEMA6D (semaphorin 6D)
- SHH (sonic hedgehog signaling molecule)
- SIK3 (SIK family kinase 3)
- SIN3A (SIN3 transcription regulator family member A)
- SKIL (SKI like proto-oncogene)
- SLC44A1 (solute carrier family 44 member 1)
- SMIM14 (small integral membrane protein 14)
- SOBP (sine oculis binding protein homolog)
- SOX6 (SRY-box transcription factor 6)
- STIM2
- STX7 (syntaxin 7)
- SUCO (SUN domain containing ossification factor)
- SYT1 (synaptotagmin 1)
- TEAD1 (TEA domain transcription factor 1)
- TET3 (tet methylcytosine dioxygenase 3)
- TIAL1 (TIA1 cytotoxic granule associated RNA binding protein like 1)
- TIMP2 (TIMP metallopeptidase inhibitor 2)
- TNRC6B (trinucleotide repeat containing adaptor 6B)
- TPM3 (tropomyosin 3)
- TRIM24 (tripartite motif containing 24)
- TSC1 (TSC complex subunit 1)
- TXNDC5 (thioredoxin domain containing 5)
- UBE2V2 (ubiquitin conjugating enzyme E2 V2)
- UBFD1 (ubiquitin family domain containing 1)
- UBXN2B (UBX domain protein 2B)
- UQCRB (ubiquinol-cytochrome c reductase binding protein)
- VAPB (VAMP associated protein B and C)
- XPR1 (xenotropic and polytropic retrovirus receptor 1)
- YTHDF3 (YTH N6-methyladenosine RNA binding protein F3)
- ZBTB34 (zinc finger and BTB domain containing 34)
- ZNF207 (zinc finger protein 207)
- ZNF292 (zinc finger protein 292)
- ZNF609 (zinc finger protein 609)
